Aliivibrio_sp__A10_bc56__testmultiplegenomes_RAST_fbamodel_SEED_model (TheMEMOLab/SalmonMicrobialGenomeAtlas_SMGA): Citrate cycle (TCA cycle)
Organism: Aliivibrio sp.
11 reactions and 9 genes.
The model file names no subsystems; reactions are grouped by the subsystem or pathway that their identifiers have in BiGG, VMH, KEGG or MetaCyc, so a group may be only a fragment of its pathway.

reaction | equation | compartment | EC | gene rule | PMID
(S)-malate:NAD+ oxidoreductase | NAD + L-Malate ⇌ NADH + Oxaloacetate + H+ | cytosol_0 | 1.1.1.299, 1.1.1.37 | Aliivibrio_sp._A10_bc56__testmultiplegenomes.RAST.CDS.1333 | -
acetyl CoA oxaloacetate C acetyltransferase thioester hydrolysing | H2O + Acetyl-CoA + Oxaloacetate → CoA + H+ + Citrate | cytosol_0 | 2.3.3.1, 2.3.3.16, 2.3.3.3 | Aliivibrio_sp._A10_bc56__testmultiplegenomes.RAST.CDS.1895 | -
citrate hydro lyase cis aconitate forming | Citrate ⇌ H2O + cis-Aconitate | cytosol_0 | 4.2.1.3, 4.2.1.4 | Aliivibrio_sp._A10_bc56__testmultiplegenomes.RAST.CDS.1492 | -
isocitrate hydro lyase cis aconitate forming | Isocitrate ⇌ H2O + cis-Aconitate | cytosol_0 | 4.2.1.3 | Aliivibrio_sp._A10_bc56__testmultiplegenomes.RAST.CDS.1492 | -
Succinate:CoA ligase (ADP-forming) | ATP + CoA + Succinate ⇌ ADP + Phosphate + Succinyl-CoA | cytosol_0 | 6.2.1.5 | Aliivibrio_sp._A10_bc56__testmultiplegenomes.RAST.CDS.1902 and Aliivibrio_sp._A10_bc56__testmultiplegenomes.RAST.CDS.1903 | -
succinyl-CoA:enzyme N6-(dihydrolipoyl)lysine S-succinyltransferase | Succinyl-CoA + Dihydrolipoamide ⇌ CoA + S-Succinyldihydrolipoamide | cytosol_0 | 2.3.1.61 | Aliivibrio_sp._A10_bc56__testmultiplegenomes.RAST.CDS.1901 | -
3-Carboxy-1-hydroxypropyl-ThPP:lipoamde | Lipoamide + 3-Carboxy-1-hydroxypropyl-ThPP ⇌ TPP + S-Succinyldihydrolipoamide | cytosol_0 | 1.2.4.2 | Aliivibrio_sp._A10_bc56__testmultiplegenomes.RAST.CDS.1900 | -
2-Oxoglutarate:Thiamin diphosphate 2-oxidoreductase(decarboxylating | 2-Oxoglutarate + TPP + H+ → CO2 + 3-Carboxy-1-hydroxypropyl-ThPP | cytosol_0 | 1.2.4.2 | Aliivibrio_sp._A10_bc56__testmultiplegenomes.RAST.CDS.1900 | -
S malate hydro lyase fumarate forming | L-Malate ⇌ H2O + Fumarate | cytosol_0 | 4.2.1.2 | Aliivibrio_sp._A10_bc56__testmultiplegenomes.RAST.CDS.2272 | -
Isocitrate:NADP+ oxidoreductase (decarboxylating) | NADP + Isocitrate ⇌ NADPH + H+ + Oxalosuccinate | cytosol_0 | 1.1.1.42 | Aliivibrio_sp._A10_bc56__testmultiplegenomes.RAST.CDS.264 | -
oxalosuccinate carboxy lyase 2 oxoglutarate forming | H+ + Oxalosuccinate → CO2 + 2-Oxoglutarate | cytosol_0 | 1.1.1.42, 4.1.1.- | Aliivibrio_sp._A10_bc56__testmultiplegenomes.RAST.CDS.264 | -